Organism: Homo sapiens

Components:
GOLGA7 (Golgin subfamily A member 7, UniProt Q7Z5G4)
ZDHHC8 (Palmitoyltransferase ZDHHC8, UniProt Q9ULC8)

hu.MAP: huMAP3_02012.1
Evidence: machine learning method evidence used in automatic assertion (ECO:0008004)

Complex: Predicted complex GOLGA7-ZDHHC8
Complex Portal accession: CPX-13277